L-threonine degradation via propanoate pathway in Thermosinus carboxydivorans Nor1

Class: Amino-acid degradation. Proteins placed by automatic annotation (unreviewed entries).

Sub-pathway: propanoate from L-threonine
Step 1 of 4: threonine ammonia-lyase (EC 4.3.1.19). Genes: TcarDRAFT_1412 (A1HR78)
  L-threonine = 2-oxobutanoate + NH4(+) [RHEA:22108]
